AGORA2 Intestinimonas massiliensis DSM 100417: Respiration
Organism: Intestinimonas massiliensis DSM 100417
4 reactions and 2 genes.
Reactions are grouped by the subsystem they have in other AGORA2 strains.

1. ATP synthase (four protons for one ATP), EC 3.6.3.14
   ADP [cytoplasm] + 4 H+ [extracellular] + phosphate [cytoplasm] -> ATP [cytoplasm] + H2O [cytoplasm] + 3 H+ [cytoplasm]

2. NADH dehydrogenase (ubiquinone-8 & 3.5 protons), EC 1.6.5.3
   4.5 H+ [cytoplasm] + NADH [cytoplasm] + Ubiquinone-8 [cytoplasm] -> 3.5 H+ [extracellular] + NAD+ [cytoplasm] + Ubiquinol-8 [cytoplasm]
   Genes: BN2154_RS14550

3. polyphosphate kinase
   ATP + Diphosphate -> ADP + triphosphate(5-)  (cytoplasm)
   Genes: BN2154_RS05175

4. polyphosphate kinase
   ATP + phosphate <-> ADP + Diphosphate  (cytoplasm)
   Genes: BN2154_RS05175

Genes: BN2154_RS14550, BN2154_RS05175